A KEGG organism pathway
Organism: Pseudolactococcus paracarnosus (Prokaryotes > Bacteria > Bacilli > Pseudolactococcus)
Derived from the reference map by orthology, which does not show that the pathway is active here.

[Reaction sequence 1]
(1) Pantothenate => D-4'-Phosphopantothenate. ATP + Pantothenate <=> ADP + D-4'-Phosphopantothenate (R03018, EC 2.7.1.33). Catalysed by type I pantothenate kinase: BHS01_05855.
(2) D-4'-Phosphopantothenate => (R)-4'-Phosphopantothenoyl-L-cysteine. CTP + D-4'-Phosphopantothenate + L-Cysteine <=> CMP + Diphosphate + (R)-4'-Phosphopantothenoyl-L-cysteine (R04231, EC 6.3.2.5). Catalysed by phosphopantothenate---cysteine ligase (CTP): BHS01_08450.
(3) (R)-4'-Phosphopantothenoyl-L-cysteine => Pantetheine 4'-phosphate. (R)-4'-Phosphopantothenoyl-L-cysteine <=> Pantetheine 4'-phosphate + CO2 (R03269, EC 4.1.1.36). Catalysed by phosphopantothenoylcysteine decarboxylase: BHS01_08455.
(4) Pantetheine 4'-phosphate <=> Dephospho-CoA. ATP + Pantetheine 4'-phosphate <=> Diphosphate + Dephospho-CoA (R03035, EC 2.7.7.3). Catalysed by pantetheine-phosphate adenylyltransferase: BHS01_10285.
(5) Dephospho-CoA => CoA. ATP + Dephospho-CoA <=> ADP + CoA (R00130, EC 2.7.1.24). Catalysed by dephospho-CoA kinase: BHS01_02610.

[Further reactions]
L-Valine <=> 3-Methyl-2-oxobutanoic acid. L-Valine + 2-Oxoglutarate <=> 3-Methyl-2-oxobutanoic acid + L-Glutamate (R01214, EC 2.6.1.42). Catalysed by branched-chain amino acid aminotransferase: BHS01_05365.
CoA + Apo-[acyl-carrier protein] => Acyl-carrier protein + Adenosine 3',5'-bisphosphate. CoA + Apo-[acyl-carrier protein] <=> Adenosine 3',5'-bisphosphate + Acyl-carrier protein (R01625, EC 2.7.8.7). Catalysed by holo-[acyl-carrier protein] synthase: BHS01_06925.
Pyruvate => (S)-2-Acetolactate. (S)-2-Acetolactate + CO2 <=> 2 Pyruvate (R00226, EC 2.2.1.6). Catalysed by acetolactate synthase I/II/III large subunit: BHS01_01305, BHS01_05625; acetolactate synthase I/III small subunit: BHS01_01310.
(S)-2-Acetolactate => (R)-2,3-Dihydroxy-3-methylbutanoate. (R)-2,3-Dihydroxy-3-methylbutanoate + NADP+ <=> (S)-2-Acetolactate + NADPH + H+ (R04439, EC 1.1.1.86). Catalysed by ketol-acid reductoisomerase: BHS01_01315.
(R)-2,3-Dihydroxy-3-methylbutanoate => 3-Methyl-2-oxobutanoic acid. (R)-2,3-Dihydroxy-3-methylbutanoate <=> 3-Methyl-2-oxobutanoic acid + H2O (R04441, EC 4.2.1.9). Catalysed by dihydroxy-acid dehydratase: BHS01_01295.
Pantetheine => Pantetheine 4'-phosphate. ATP + Pantetheine <=> ADP + Pantetheine 4'-phosphate (R02971, EC 2.7.1.33). Catalysed by type I pantothenate kinase: BHS01_05855.
N-((R)-Pantothenoyl)-L-cysteine => (R)-4'-Phosphopantothenoyl-L-cysteine. ATP + N-((R)-Pantothenoyl)-L-cysteine <=> ADP + (R)-4'-Phosphopantothenoyl-L-cysteine (R04391, EC 2.7.1.33). Catalysed by type I pantothenate kinase: BHS01_05855.

This pathway is Pantothenate and CoA biosynthesis - Pseudolactococcus paracarnosus.
KEGG pathway lpaa00770
Class: Metabolism > Metabolism of cofactors and vitamins

[Modules complete in this genome]
Valine/isoleucine biosynthesis, pyruvate => valine / 2-oxobutanoate => isoleucine (M00019)
Coenzyme A biosynthesis, pantothenate => CoA (M00120)
